Organism: Ictidomys tridecemlineatus
Source: Rat Genome Database Pathway Ontology annotations
Evidence codes: ISO sequence orthology

Genes annotated directly: ISO from SMPDB (14):
- Acaa2 (acetyl-CoA acyltransferase 2)
- Acadl (acyl-CoA dehydrogenase long chain)
- Acadm (acyl-CoA dehydrogenase medium chain)
- Acads (acyl-CoA dehydrogenase short chain)
- Acadsb (acyl-CoA dehydrogenase short/branched chain)
- Acadvl (acyl-CoA dehydrogenase very long chain)
- Acat1 (acetyl-CoA acetyltransferase 1)
- Acsl1 (acyl-CoA synthetase long chain family member 1)
- Cpt1a (carnitine palmitoyltransferase 1A)
- Cpt2 (carnitine palmitoyltransferase 2)
- Echs1 (enoyl-CoA hydratase, short chain 1)
- Gcdh (glutaryl-CoA dehydrogenase)
- Hadha (hydroxyacyl-CoA dehydrogenase trifunctional multienzyme complex subunit alpha)
- Hadhb (hydroxyacyl-CoA dehydrogenase trifunctional multienzyme complex subunit beta)

Pathway: ethylmalonic encephalopathy pathway
An autosomal recessive metabolic disorder affecting the brain and peripheral vessels and manifested in infancy. Genetic studies identify defects in the ETHE1 gene, a mitochondrial resident gene product, thus pointing to implications in many aspects of mitochondrial metabolism and homeostasis.
Identifier: PW:0002206
Synonyms: ethylmalonic encephalopathy disease pathway
Parent terms: is a inborn error of brain metabolic pathway
